# Glycerophospholipid metabolism - Paenibacillus riograndensis
KEGG pathway pri00564
Organism: Paenibacillus riograndensis (Prokaryotes > Bacteria > Bacilli > Paenibacillus)
Derived from the reference map by orthology, which does not show that the pathway is active here.
Class: Metabolism > Lipid metabolism

## Phosphatidylcholine (PC) biosynthesis, PE => PC (module M00091, complete in this genome)
1. Phosphatidylethanolamine => Phosphatidyl-N-methylethanolamine. S-Adenosyl-L-methionine + Phosphatidylethanolamine <=> S-Adenosyl-L-homocysteine + Phosphatidyl-N-methylethanolamine (R02056, EC 2.1.1.17). Catalysed by phosphatidylethanolamine/phosphatidyl-N-methylethanolamine N-methyltransferase: PRIO_3579.
2. Phosphatidyl-N-methylethanolamine => Phosphatidyl-N-dimethylethanolamine. S-Adenosyl-L-methionine + Phosphatidyl-N-methylethanolamine <=> S-Adenosyl-L-homocysteine + Phosphatidyl-N-dimethylethanolamine (R03424, EC 2.1.1.71). Catalysed by phosphatidylethanolamine/phosphatidyl-N-methylethanolamine N-methyltransferase: PRIO_3579.
3. Phosphatidyl-N-dimethylethanolamine => Phosphatidylcholine. S-Adenosyl-L-methionine + Phosphatidyl-N-dimethylethanolamine <=> S-Adenosyl-L-homocysteine + Phosphatidylcholine (R01320, EC 2.1.1.71). Catalysed by phosphatidylethanolamine/phosphatidyl-N-methylethanolamine N-methyltransferase: PRIO_3579.

## Phosphatidylethanolamine (PE) biosynthesis, PA => PS => PE (module M00093, complete in this genome)
1. Phosphatidate => CDP-diacylglycerol. Reaction R01799. No gene is listed for this step.
2. CDP-diacylglycerol => Phosphatidylserine. CDP-diacylglycerol + L-Serine <=> CMP + Phosphatidylserine (R01800, EC 2.7.8.8). Catalysed by CDP-diacylglycerol---serine O-phosphatidyltransferase: PRIO_2671.
3. Phosphatidylserine => Phosphatidylethanolamine. Phosphatidylserine <=> Phosphatidylethanolamine + CO2 (R02055, EC 4.1.1.65). Catalysed by phosphatidylserine decarboxylase: psd (PRIO_5603).

## Further reactions
  1,2-Diacyl-sn-glycerol => Phosphatidate. ATP + 1,2-Diacyl-sn-glycerol <=> ADP + Phosphatidate (R02240, EC 2.7.1.107). Catalysed by diacylglycerol kinase (ATP): dagK (PRIO_0816), PRIO_6584.
  sn-Glycerol 3-phosphate <=> Glycerone phosphate. sn-Glycerol 3-phosphate + NAD+ <=> Glycerone phosphate + NADH + H+ (R00842, EC 1.1.1.94). Catalysed by glycerol-3-phosphate dehydrogenase (NAD(P)+): gpsA (PRIO_4492).
  1-Acyl-sn-glycerol 3-phosphate => Phosphatidate. Phosphatidate + CoA <=> 1-Acyl-sn-glycerol 3-phosphate + Acyl-CoA (R02241, EC 2.3.1.51). Catalysed by 1-acyl-sn-glycerol-3-phosphate acyltransferase: PRIO_4496.
  sn-Glycerol 1-phosphate => Heptaprenylglyceryl phosphate. sn-Glycerol 1-phosphate + all-trans-Heptaprenyl diphosphate <=> Heptaprenylglyceryl phosphate + Diphosphate (R12699, EC 2.5.1.-). Catalysed by heptaprenylglyceryl phosphate synthase: pcrB (PRIO_6184).
  Heptaprenylglycerol => Diacetylheptaprenylglycerol. Heptaprenylglycerol + 2 Acetyl-CoA <=> Diacetylheptaprenylglycerol + 2 CoA (R12701, EC 2.3.1.-). Catalysed by heptaprenylglycerol acetyltransferase: yvoF (PRIO_0151).
  sn-Glycerol 3-phosphate <=> Glycerone phosphate. sn-Glycerol 3-phosphate + NADP+ <=> Glycerone phosphate + NADPH + H+ (R00844, EC 1.1.1.94). Catalysed by glycerol-3-phosphate dehydrogenase (NAD(P)+): gpsA.
  sn-Glycerol 3-phosphate => 1-Acyl-sn-glycerol 3-phosphate. Acyl phosphate + sn-Glycerol 3-phosphate <=> 1-Acyl-sn-glycerol 3-phosphate + Orthophosphate (R12241, EC 2.3.1.275). Catalysed by acyl phosphate:glycerol-3-phosphate acyltransferase: PRIO_4493.
  CDP-diacylglycerol => Phosphatidylglycerophosphate. CDP-diacylglycerol + sn-Glycerol 3-phosphate <=> CMP + Phosphatidylglycerophosphate (R01801, EC 2.7.8.5). Catalysed by CDP-diacylglycerol---glycerol-3-phosphate 3-phosphatidyltransferase: PRIO_4002.
  Phosphatidylglycerophosphate => Phosphatidylglycerol. Phosphatidylglycerophosphate + H2O <=> Phosphatidylglycerol + Orthophosphate (R02029, EC 3.1.3.27). Catalysed by phosphatidylglycerophosphatase: PRIO_1875.
  CDP-diacylglycerol + Phosphatidylglycerol => Cardiolipin. Phosphatidylglycerol + CDP-diacylglycerol <=> Cardiolipin + CMP (R02030, EC 2.7.8.41). Catalysed by cardiolipin synthase (CMP-forming): PRIO_0921.
  Phosphatidylglycerol => Cardiolipin. 2 Phosphatidylglycerol <=> Cardiolipin + Glycerol (R07390, EC 2.7.8.-). Catalysed by cardiolipin synthase A/B: PRIO_0679, cls1 (PRIO_1231), cls3 (PRIO_6344).

## Modules complete in this genome
  Phosphatidylcholine (PC) biosynthesis, PE => PC (M00091)
  Phosphatidylethanolamine (PE) biosynthesis, PA => PS => PE (M00093)
